Path2Models BMID000000140701: Zeatin biosynthesis
Organism: Drosophila yakuba
1 reaction and 1 gene.
The model assigns no subsystems; reactions are grouped by the KEGG pathway of their KEGG reaction, so a group may be only a fragment of its pathway. Arrows are two-way because the pipeline did not curate directions.

- Dimethylallyl diphosphate + polynucleotide ⇌ diphosphate(3-) + tRNA containing 6-isopentenyladenosine in the intracellular. delta2-isopentenyl-diphosphate:tRNA isopentenyltransferase (EC 2.5.1.75, 2.5.1.8), encoded by LOC6538638.